Methane metabolism - Purpureocillium takamizusanense
KEGG pathway ptkz00680
Organism: Purpureocillium takamizusanense (Eukaryotes > Fungi > Ascomycetes > Sordariomycetes)
The steps and any description are KEGG's general ones. This genome's genes are matched to them by orthology.
Class: Metabolism > Energy metabolism

## Formaldehyde assimilation, xylulose monophosphate pathway (module M00344, complete in this genome)
1. Formaldehyde => Glycerone. D-Xylulose 5-phosphate + Formaldehyde <=> D-Glyceraldehyde 3-phosphate + Glycerone (R01440, EC 2.2.1.3). Catalysed by dihydroxyacetone synthase: JDV02_004704, JDV02_005468.
2. Glycerone => Glycerone phosphate. ATP + Glycerone <=> ADP + Glycerone phosphate (R01011, EC 2.7.1.29). Catalysed by triose/dihydroxyacetone kinase / FAD-AMP lyase (cyclizing): JDV02_002356, dak1 (JDV02_005068), JDV02_009403.
3. Glycerone phosphate <=> D-Fructose 1,6-bisphosphate. D-Fructose 1,6-bisphosphate <=> Glycerone phosphate + D-Glyceraldehyde 3-phosphate (R01068, EC 4.1.2.13). Catalysed by fructose-bisphosphate aldolase, class II: FBA1 (JDV02_005424).
4. D-Fructose 1,6-bisphosphate => D-Fructose 6-phosphate. D-Fructose 1,6-bisphosphate + H2O <=> D-Fructose 6-phosphate + Orthophosphate (R00762, EC 3.1.3.11). Catalysed by fructose-1,6-bisphosphatase I: FBP1 (JDV02_004450).

## Serine biosynthesis, glycerate-3P => serine (module M00020, complete in this genome)
1. 3-Phospho-D-glycerate => 3-Phosphonooxypyruvate. 3-Phospho-D-glycerate + NAD+ <=> 3-Phosphonooxypyruvate + NADH + H+ (R01513, EC 1.1.1.95). Catalysed by D-3-phosphoglycerate dehydrogenase / 2-oxoglutarate reductase: JDV02_004563, SER33 (JDV02_005391).
2. 3-Phosphonooxypyruvate => O-Phospho-L-serine. O-Phospho-L-serine + 2-Oxoglutarate <=> 3-Phosphonooxypyruvate + L-Glutamate (R04173, EC 2.6.1.52). Catalysed by phosphoserine aminotransferase: SER1 (JDV02_004902).
3. O-Phospho-L-serine => L-Serine. O-Phospho-L-serine + H2O <=> L-Serine + Orthophosphate (R00582, EC 3.1.3.3). Catalysed by phosphoserine phosphatase: SER2 (JDV02_000494).

## Further reactions
  Glycine => L-Serine. 5,10-Methylenetetrahydrofolate + Glycine + H2O <=> Tetrahydrofolate + L-Serine (R00945, EC 2.1.2.1). Catalysed by glycine hydroxymethyltransferase: CBS2 (JDV02_002141), SHM2 (JDV02_003981).
  L-Serine => Hydroxypyruvate. L-Serine + Glyoxylate <=> Hydroxypyruvate + Glycine (R00588, EC 2.6.1.45). Catalysed by alanine-glyoxylate transaminase / serine-glyoxylate transaminase / serine-pyruvate transaminase: JDV02_006040.
  2-Phospho-D-glycerate <=> Phosphoenolpyruvate. 2-Phospho-D-glycerate <=> Phosphoenolpyruvate + H2O (R00658, EC 4.2.1.11). Catalysed by enolase 1/2/3: ENO1 (JDV02_001804).
  Acetate <=> Acetyl phosphate. ATP + Acetate <=> ADP + Acetyl phosphate (R00315, EC 2.7.2.1). Catalysed by acetate kinase: JDV02_001749.
  Acetate <=> Acetyl-CoA. ATP + Acetate + CoA <=> AMP + Diphosphate + Acetyl-CoA (R00235, EC 6.2.1.1). Catalysed by acetyl-CoA synthetase: ACS2 (JDV02_006232).
  D-Fructose 6-phosphate => D-Fructose 1,6-bisphosphate. ATP + D-Fructose 6-phosphate <=> ADP + D-Fructose 1,6-bisphosphate (R00756, EC 2.7.1.11). Catalysed by 6-phosphofructokinase 1: PFK1 (JDV02_000502).
  L-Serine => 5,10-Methylenetetrahydromethanopterin. L-Serine + 5,6,7,8-Tetrahydromethanopterin <=> 5,10-Methylenetetrahydromethanopterin + Glycine + H2O (R09099, EC 2.1.2.1). Catalysed by glycine hydroxymethyltransferase: CBS2, SHM2.
  2-Phospho-D-glycerate <=> 3-Phospho-D-glycerate (R01518, EC 5.4.2.12). Catalysed by 2,3-bisphosphoglycerate-independent phosphoglycerate mutase: JDV02_003855.
  Formate => CO2. Formate + NAD+ <=> H+ + CO2 + NADH (R00519, EC 1.17.1.9). Catalysed by formate dehydrogenase: FDH1_1 (JDV02_004982).
  Formaldehyde <=> S-(Hydroxymethyl)glutathione. Glutathione + Formaldehyde <=> S-(Hydroxymethyl)glutathione (R06982, EC 4.4.1.22). Catalysed by S-(hydroxymethyl)glutathione synthase: JDV02_003941.
  S-(Hydroxymethyl)glutathione => S-Formylglutathione. S-(Hydroxymethyl)glutathione + NAD+ <=> S-Formylglutathione + NADH + H+ (R06983, EC 1.1.1.284). Catalysed by S-(hydroxymethyl)glutathione dehydrogenase / alcohol dehydrogenase: FDH1_2 (JDV02_006696).
  S-Formylglutathione => Formate. S-Formylglutathione + H2O <=> Formate + Glutathione (R00527, EC 3.1.2.12). Catalysed by S-formylglutathione hydrolase: JDV02_000714.
  Methanol => Formaldehyde. Methanol + Oxygen <=> Formaldehyde + Hydrogen peroxide (R00608, EC 1.1.3.13). Catalysed by alcohol oxidase: JDV02_003482.

## Modules complete in this genome
  Serine biosynthesis, glycerate-3P => serine (M00020)
  Formaldehyde assimilation, xylulose monophosphate pathway (M00344)
